One subsystem of AGORA2 Senegalimassilia anaerobia JC110, a genome-scale metabolic model of Senegalimassilia anaerobia JC110, version 2.01: 104 reactions and 10 genes.

- proton + Malonyl-[acyl-carrier protein] + Octanoyl-ACP (n-C8:0ACP) → 3-Oxodecanoyl-[acyl-carrier protein] + acyl carrier protein + Carbon dioxide in the cytosol. 3-oxoacyl-[acyl-carrier-protein] synthase (n-C10:0) (EC 2.3.1.41), encoded by fabF and SFHG_RS01280.
- 3-Oxodecanoyl-[acyl-carrier protein] + proton + Nicotinamide adenine dinucleotide phosphate - reduced ⇌ (R)-3-Hydroxydecanoyl-[acyl-carrier protein] + Nicotinamide adenine dinucleotide phosphate in the cytosol. 3-oxoacyl-[acyl-carrier-protein] reductase (n-C10:0) (EC 1.1.1.100), encoded by fabG or SFHG_RS07630 or SFHG_RS01840.
- 10-methyl-undecanoyl-ACP + proton + Malonyl-[acyl-carrier protein] → 12-methyl-3-oxo-tridecanoyl-ACP + acyl carrier protein + Carbon dioxide in the cytosol. 10-methyl-undecanoyl-ACPmalonyl-[acyl-carrier-protein] C-acyltransferase (decarboxylating) (EC 2.3.1.41), encoded by SFHG_RS01280 and fabF.
- 12-methyl-3-oxo-tridecanoyl-ACP + proton + Nicotinamide adenine dinucleotide phosphate - reduced ⇌ 12-methyl-3-hydroxy-tridecanoyl-ACP + Nicotinamide adenine dinucleotide phosphate in the cytosol. 12-methyl-3-oxo-tridecanoyl-ACPNADP+ oxidoreductase (EC 1.1.1.100), encoded by SFHG_RS07630 or SFHG_RS01840 or fabG.
- Decanoyl-ACP (n-C10:0ACP) + proton + Malonyl-[acyl-carrier protein] → 3-Oxododecanoyl-[acyl-carrier protein] + acyl carrier protein + Carbon dioxide in the cytosol. 3-oxoacyl-[acyl-carrier-protein] synthase (n-C12:0) (EC 2.3.1.41), encoded by fabF and SFHG_RS01280.
- 3-Oxododecanoyl-[acyl-carrier protein] + proton + Nicotinamide adenine dinucleotide phosphate - reduced ⇌ (R)-3-Hydroxydodecanoyl-[acyl-carrier protein] + Nicotinamide adenine dinucleotide phosphate in the cytosol. 3-oxoacyl-[acyl-carrier-protein] reductase (n-C12:0) (EC 1.1.1.100), encoded by SFHG_RS01840 or SFHG_RS07630 or fabG.
- 12-methyl-tridecanoyl-ACP + proton + Malonyl-[acyl-carrier protein] → 14-methyl-3-oxo-pentadecanoyl-ACP + acyl carrier protein + Carbon dioxide in the cytosol. 12-methyl-tridecanoyl-ACPmalonyl-[acyl-carrier-protein] C-acyltransferase (decarboxylating) (EC 2.3.1.41), encoded by SFHG_RS01280 and fabF.
- 14-methyl-3-oxo-pentadecanoyl-ACP + proton + Nicotinamide adenine dinucleotide phosphate - reduced ⇌ 14-methyl-3-hydroxy-pentadecanoyl-ACP + Nicotinamide adenine dinucleotide phosphate in the cytosol. 14-methyl-3-oxo-pentadecanoyl-ACPNADP+ oxidoreductase (EC 1.1.1.100), encoded by fabG or SFHG_RS07630 or SFHG_RS01840.
- Dodecanoyl-ACP (n-C12:0ACP) + proton + Malonyl-[acyl-carrier protein] → 3-Oxotetradecanoyl-[acyl-carrier protein] + acyl carrier protein + Carbon dioxide in the cytosol. 3-oxoacyl-[acyl-carrier-protein] synthase (n-C14:0) (EC 2.3.1.41), encoded by SFHG_RS01280 and fabF.
- 3-Oxotetradecanoyl-[acyl-carrier protein] + proton + Nicotinamide adenine dinucleotide phosphate - reduced ⇌ (R)-3-Hydroxytetradecanoyl-[acyl-carrier protein] + Nicotinamide adenine dinucleotide phosphate in the cytosol. 3-oxoacyl-[acyl-carrier-protein] reductase (n-C14:0) (EC 1.1.1.100), encoded by SFHG_RS01840 or SFHG_RS07630 or fabG.
- proton + Malonyl-[acyl-carrier protein] + Myristoyl-ACP (n-C14:0ACP) → 3-Oxohexadecanoyl-[acyl-carrier protein] + acyl carrier protein + Carbon dioxide in the cytosol. 3-oxoacyl-[acyl-carrier-protein] synthase (n-C16:0) (EC 2.3.1.41), encoded by fabF and SFHG_RS01280.
- 3-Oxohexadecanoyl-[acyl-carrier protein] + proton + Nicotinamide adenine dinucleotide phosphate - reduced ⇌ R-3-hydroxypalmitoyl-[acyl-carrier protein] + Nicotinamide adenine dinucleotide phosphate in the cytosol. 3-oxoacyl-[acyl-carrier-protein] reductase (n-C16:0) (EC 1.1.1.100), encoded by SFHG_RS01840 or SFHG_RS07630 or fabG.
- proton + Malonyl-[acyl-carrier protein] + Palmitoyl-ACP (n-C16:0ACP) → 3-Oxooctadecanoyl-[acyl-carrier protein] + acyl carrier protein + Carbon dioxide in the cytosol. 3-oxoacyl-[acyl-carrier-protein] synthase (n-C18:0) (EC 2.3.1.41), encoded by SFHG_RS01280 and fabF.
- 3-Oxooctadecanoyl-[acyl-carrier protein] + proton + Nicotinamide adenine dinucleotide phosphate - reduced ⇌ (R)-3-Hydroxyoctadecanoyl-[acyl-carrier protein] + Nicotinamide adenine dinucleotide phosphate in the cytosol. 3-oxoacyl-[acyl-carrier-protein] reductase (n-C18:0) (EC 1.1.1.100), encoded by SFHG_RS07630 or SFHG_RS01840 or fabG.
- 2-methylpropionyl-ACP,isobutyryl-ACP + proton + Malonyl-[acyl-carrier protein] → 4-methyl-3-oxo-pentanoyl-ACP + acyl carrier protein + Carbon dioxide in the cytosol. 2-methylpropionyl-ACPmalonyl-[acyl-carrier-protein] C-acyltransferase (decarboxylating) (EC 2.3.1.41), encoded by fabF and SFHG_RS01280.
- 4-methyl-3-oxo-pentanoyl-ACP + proton + Nicotinamide adenine dinucleotide phosphate - reduced ⇌ 4-methyl-3-hydroxy-pentanoyl-ACP + Nicotinamide adenine dinucleotide phosphate in the cytosol. 4-methyl-3-oxo-pentanoyl-ACPNADP+ oxidoreductase (EC 1.1.1.100), encoded by fabG or SFHG_RS01840 or SFHG_RS07630.
- 3-methylbutanoyl-ACP,isovaleryl-ACP + proton + Malonyl-[acyl-carrier protein] → 5-methyl-3-oxo-hexanoyl-ACP + acyl carrier protein + Carbon dioxide in the cytosol. 3-methylbutanoyl-ACPmalonyl-[acyl-carrier-protein] C-acyltransferase (decarboxylating) (EC 2.3.1.41), encoded by SFHG_RS01280 and fabF.
- 5-methyl-3-oxo-hexanoyl-ACP + proton + Nicotinamide adenine dinucleotide phosphate - reduced ⇌ 5-methyl-3-hydroxy-hexanoyl-ACP + Nicotinamide adenine dinucleotide phosphate in the cytosol. 5-methyl-3-oxo-hexanoyl-ACPNADP+ oxidoreductase (EC 1.1.1.100), encoded by SFHG_RS01840 or SFHG_RS07630 or fabG.
- 5-methyl-3-hydroxy-hexanoyl-ACP → 5-methyl-trans-hex-2-enoyl-ACP + Water in the cytosol. 5-methyl-3-hydroxy-hexanoyl-ACP hydro-lyase (EC 4.2.1.59), no gene assigned.
- 5-methyl-trans-hex-2-enoyl-ACP + proton + Nicotinamide adenine dinucleotide - reduced → 5-methyl-hexanoyl-ACP + Nicotinamide adenine dinucleotide in the cytosol. 5-methyl-trans-hex-2-enoyl-ACPNAD+ oxidoreductase (A-specific) (EC 1.3.1.9), no gene assigned.
- 5-methyl-hexanoyl-ACP + proton + Malonyl-[acyl-carrier protein] → 7-methyl-3-oxo-octanoyl-ACP + acyl carrier protein + Carbon dioxide in the cytosol. 5-methyl-hexanoyl-ACPmalonyl-[acyl-carrier-protein] C-acyltransferase (decarboxylating) (EC 2.3.1.41), encoded by SFHG_RS01280 and fabF.
- 7-methyl-3-oxo-octanoyl-ACP + proton + Nicotinamide adenine dinucleotide phosphate - reduced ⇌ 7-methyl-3-hydroxy-octanoyl-ACP + Nicotinamide adenine dinucleotide phosphate in the cytosol. 7-methyl-3-oxo-octanoyl-ACPNADP+ oxidoreductase (EC 1.1.1.100), encoded by SFHG_RS01840 or SFHG_RS07630 or fabG.
- 7-methyl-3-hydroxy-octanoyl-ACP → 7-methyl-trans-oct-2-enoyl-ACP + Water in the cytosol. 7-methyl-3-hydroxy-octanoyl-ACP hydro-lyase (EC 4.2.1.59), no gene assigned.
- 7-methyl-trans-oct-2-enoyl-ACP + proton + Nicotinamide adenine dinucleotide phosphate - reduced → 7-methyl-octanoyl-ACP + Nicotinamide adenine dinucleotide phosphate in the cytosol. 7mtoct2eACP[c][e]:nad[c]P+ oxidoreductase (A-specific) (EC 1.3.1.10), no gene assigned.
- 7-methyl-octanoyl-ACP + proton + Malonyl-[acyl-carrier protein] → 9-methyl-3-oxo-decanoyl-ACP + acyl carrier protein + Carbon dioxide in the cytosol. 7-methyl-octanoyl-ACPmalonyl-[acyl-carrier-protein] C-acyltransferase (decarboxylating) (EC 2.3.1.41), encoded by SFHG_RS01280 and fabF.
- 9-methyl-3-oxo-decanoyl-ACP + proton + Nicotinamide adenine dinucleotide phosphate - reduced ⇌ 9-methyl-3-hydroxy-decanoyl-ACP + Nicotinamide adenine dinucleotide phosphate in the cytosol. 9-methyl-3-oxo-decanoyl-ACPNADP+ oxidoreductase (EC 1.1.1.100), encoded by SFHG_RS01840 or SFHG_RS07630 or fabG.
- 9-methyl-3-hydroxy-decanoyl-ACP → 9-methyl-trans-dec-2-enoyl-ACP + Water in the cytosol. 9-methyl-3-hydroxy-decanoyl-ACP hydro-lyase (EC 4.2.1.59), no gene assigned.
- 9-methyl-trans-dec-2-enoyl-ACP + proton + Nicotinamide adenine dinucleotide phosphate - reduced → 9-methyl-decanoyl-ACP + Nicotinamide adenine dinucleotide phosphate in the cytosol. 9mtdec2eACP[c][e]:nad[c]P+ oxidoreductase (A-specific (EC 1.3.1.10), no gene assigned.
- 9-methyl-decanoyl-ACP + proton + Malonyl-[acyl-carrier protein] → 11-methyl-3-oxo-dodecanoyl-ACP + acyl carrier protein + Carbon dioxide in the cytosol. 9-methyl-decanoyl-ACPmalonyl-[acyl-carrier-protein] C-acyltransferase (decarboxylating) (EC 2.3.1.41), encoded by fabF and SFHG_RS01280.
- 11-methyl-3-oxo-dodecanoyl-ACP + proton + Nicotinamide adenine dinucleotide phosphate - reduced ⇌ 11-methyl-3-hydroxy-dodecanoyl-ACP + Nicotinamide adenine dinucleotide phosphate in the cytosol. 11-methyl-3-oxo-dodecanoyl-ACPNADP+ oxidoreductase (EC 1.1.1.100), encoded by SFHG_RS01840 or SFHG_RS07630 or fabG.
- 11-methyl-3-hydroxy-dodecanoyl-ACP → 11-methyl-trans-dodec-2-enoyl-ACP + Water in the cytosol. 11-methyl-3-hydroxy-dodecanoyl-ACP hydro-lyase (EC 4.2.1.59), no gene assigned.
- 11-methyl-trans-dodec-2-enoyl-ACP + proton + Nicotinamide adenine dinucleotide - reduced → 11-methyl-dodecanoyl-ACP + Nicotinamide adenine dinucleotide in the cytosol. 11-methyl-trans-dodec-2-enoyl-ACPNAD+ oxidoreductase (A-specific) (EC 1.3.1.9), no gene assigned.
- 11-methyl-dodecanoyl-ACP + proton + Malonyl-[acyl-carrier protein] → 13-methyl-3-oxo-tetra-decanoyl-ACP + acyl carrier protein + Carbon dioxide in the cytosol. 11-methyl-dodecanoyl-ACPmalonyl-[acyl-carrier-protein] C-acyltransferase (decarboxylating) (EC 2.3.1.41), encoded by SFHG_RS01280 and fabF.
- 13-methyl-3-oxo-tetra-decanoyl-ACP + proton + Nicotinamide adenine dinucleotide phosphate - reduced ⇌ 13-methyl-3-hydroxy-tetra-decanoyl-ACP + Nicotinamide adenine dinucleotide phosphate in the cytosol. 13-methyl-3-oxo-tetra-decanoyl-ACPNADP+ oxidoreductase (EC 1.1.1.100), encoded by fabG or SFHG_RS07630 or SFHG_RS01840.
- 13-methyl-3-hydroxy-tetra-decanoyl-ACP → 13-methyl-trans-tetra-dec-2-enoyl-ACP + Water in the cytosol. 13-methyl-3-hydroxy-tetra-decanoyl-ACP hydro-lyase (EC 4.2.1.59), no gene assigned.
- 13-methyl-trans-tetra-dec-2-enoyl-ACP + proton + Nicotinamide adenine dinucleotide - reduced → 13-methyl-tetra-decanoyl-ACP + Nicotinamide adenine dinucleotide in the cytosol. 13-methyl-trans-tetra-dec-2-enoyl-ACPNAD+ oxidoreductase (A-specific) (EC 1.3.1.9), no gene assigned.
- 13-methyl-tetra-decanoyl-ACP + proton + Malonyl-[acyl-carrier protein] → 15-methyl-3-oxo-hexa-decanoyl-ACP + acyl carrier protein + Carbon dioxide in the cytosol. 13-methyl-tetra-decanoyl-ACPmalonyl-[acyl-carrier-protein] C-acyltransferase (decarboxylating) (EC 2.3.1.41), encoded by SFHG_RS01280 and fabF.
- 15-methyl-3-oxo-hexa-decanoyl-ACP + proton + Nicotinamide adenine dinucleotide phosphate - reduced ⇌ 15-methyl-3-hydroxy-hexa-decanoyl-ACP + Nicotinamide adenine dinucleotide phosphate in the cytosol. 15-methyl-3-oxo-hexa-decanoyl-ACPNADP+ oxidoreductase (EC 1.1.1.100), encoded by fabG or SFHG_RS01840 or SFHG_RS07630.
- 15-methyl-3-hydroxy-hexa-decanoyl-ACP → 15-methyl-trans-hexa-dec-2-enoyl-ACP + Water in the cytosol. 15-methyl-3-hydroxy-hexa-decanoyl-ACP hydro-lyase (EC 4.2.1.59), no gene assigned.
- 15-methyl-trans-hexa-dec-2-enoyl-ACP + proton + Nicotinamide adenine dinucleotide phosphate - reduced → 15-methyl-hexa-decanoyl-ACP + Nicotinamide adenine dinucleotide phosphate in the cytosol. 15mtpalm2eACP[c][e]:nad[c]P+ oxidoreductase (A-specific) (EC 1.3.1.10), no gene assigned.
- 2-methylbutanoyl-ACP,2-methylbutyryl-ACP + proton + Malonyl-[acyl-carrier protein] → 4-methyl-3-oxo-hexanoyl-ACP + acyl carrier protein + Carbon dioxide in the cytosol. 4-methyl-3-oxo-hexanoyl-ACPmalonyl-[acyl-carrier-protein] C-acyltransferase (decarboxylating) (EC 2.3.1.41), encoded by fabF and SFHG_RS01280.
- 4-methyl-3-oxo-hexanoyl-ACP + proton + Nicotinamide adenine dinucleotide phosphate - reduced ⇌ 4-methyl-3-hydroxy-hexanoyl-ACP + Nicotinamide adenine dinucleotide phosphate in the cytosol. 4-methyl-3-oxo-hexanoyl-ACPNADP+ oxidoreductase (EC 1.1.1.100), encoded by fabG or SFHG_RS07630 or SFHG_RS01840.
- 4-methyl-3-hydroxy-hexanoyl-ACP → 4-methyl-trans-hex-2-enoyl-ACP + Water in the cytosol. 4-methyl-3-hydroxy-hexanoyl-ACP hydro-lyase (EC 4.2.1.59), no gene assigned.
- 4-methyl-trans-hex-2-enoyl-ACP + proton + Nicotinamide adenine dinucleotide - reduced → 4-methyl-hexanoyl-ACP + Nicotinamide adenine dinucleotide in the cytosol. 4-methyl-trans-hex-2-enoyl-ACPNAD+ oxidoreductase (A-specific) (EC 1.3.1.9), no gene assigned.
- 4-methyl-hexanoyl-ACP + proton + Malonyl-[acyl-carrier protein] → 6-methyl-3-oxo-octanoyl-ACP + acyl carrier protein + Carbon dioxide in the cytosol. 4-methyl-hexanoyl-ACPmalonyl-[acyl-carrier-protein] C-acyltransferase (decarboxylating) (EC 2.3.1.41), encoded by fabF and SFHG_RS01280.
- 6-methyl-3-oxo-octanoyl-ACP + proton + Nicotinamide adenine dinucleotide phosphate - reduced ⇌ 6-methyl-3-hydroxy-octanoyl-ACP + Nicotinamide adenine dinucleotide phosphate in the cytosol. 6-methyl-3-oxo-octanoyl-ACPNADP+ oxidoreductase (EC 1.1.1.100), encoded by fabG or SFHG_RS01840 or SFHG_RS07630.
- 6-methyl-3-hydroxy-octanoyl-ACP → 6-methyl-trans-oct-2-enoyl-ACP + Water in the cytosol. 6-methyl-3-hydroxy-octanoyl-ACP hydro-lyase (EC 4.2.1.59), no gene assigned.
- 6-methyl-trans-oct-2-enoyl-ACP + proton + Nicotinamide adenine dinucleotide phosphate - reduced → 6-methyl-octanoyl-ACP + Nicotinamide adenine dinucleotide phosphate in the cytosol. 6mtoct2eACP[c][e]:nad[c]P+ oxidoreductase (A-specific) (EC 1.3.1.10), no gene assigned.
- 6-methyl-octanoyl-ACP + proton + Malonyl-[acyl-carrier protein] → 8-methyl-3-oxo-decanoyl-ACP + acyl carrier protein + Carbon dioxide in the cytosol. 6-methyl-octanoyl-ACPmalonyl-[acyl-carrier-protein] C-acyltransferase (decarboxylating) (EC 2.3.1.41), encoded by SFHG_RS01280 and fabF.
- 8-methyl-3-oxo-decanoyl-ACP + proton + Nicotinamide adenine dinucleotide phosphate - reduced ⇌ 8-methyl-3-hydroxy-decanoyl-ACP + Nicotinamide adenine dinucleotide phosphate in the cytosol. 8-methyl-3-oxo-decanoyl-ACPNADP+ oxidoreductase (EC 1.1.1.100), encoded by fabG or SFHG_RS07630 or SFHG_RS01840.
- 8-methyl-3-hydroxy-decanoyl-ACP → 8-methyl-trans-dec-2-enoyl-ACP + Water in the cytosol. 8-methyl-3-hydroxy-decanoyl-ACP hydro-lyase (EC 4.2.1.59), no gene assigned.
- 8-methyl-trans-dec-2-enoyl-ACP + proton + Nicotinamide adenine dinucleotide phosphate - reduced → 8-methyl-decanoyl-ACP + Nicotinamide adenine dinucleotide phosphate in the cytosol. 8mtdec2eACP[c][e]:nad[c]P+ oxidoreductase (A-specific) (EC 1.3.1.10), no gene assigned.
- 8-methyl-decanoyl-ACP + proton + Malonyl-[acyl-carrier protein] → 10-methyl-3-oxo-dodecanoyl-ACP + acyl carrier protein + Carbon dioxide in the cytosol. 8-methyl-decanoyl-ACPmalonyl-[acyl-carrier-protein] C-acyltransferase (decarboxylating) (EC 2.3.1.41), encoded by SFHG_RS01280 and fabF.
- 10-methyl-3-oxo-dodecanoyl-ACP + proton + Nicotinamide adenine dinucleotide phosphate - reduced ⇌ 10-methyl-3-hydroxy-dodecanoyl-ACP + Nicotinamide adenine dinucleotide phosphate in the cytosol. 10-methyl-3-oxo-dodecanoyl-ACPNADP+ oxidoreductase (EC 1.1.1.100), encoded by SFHG_RS07630 or SFHG_RS01840 or fabG.
- 10-methyl-3-hydroxy-dodecanoyl-ACP → 10-methyl-trans-dodec-2-enoyl-ACP + Water in the cytosol. 10-methyl-3-hydroxy-dodecanoyl-ACP hydro-lyase (EC 4.2.1.59), no gene assigned.
- 10-methyl-trans-dodec-2-enoyl-ACP + proton + Nicotinamide adenine dinucleotide phosphate - reduced → 10-methyl-dodecanoyl-ACP + Nicotinamide adenine dinucleotide phosphate in the cytosol. 10mtddec2eACP[c][e]:nad[c]P+ oxidoreductase (A-specific) (EC 1.3.1.10), no gene assigned.
- 10-methyl-dodecanoyl-ACP + proton + Malonyl-[acyl-carrier protein] → 12-methyl-3-oxo-tetra-decanoyl-ACP + acyl carrier protein + Carbon dioxide in the cytosol. 10-methyl-dodecanoyl-ACPmalonyl-[acyl-carrier-protein] C-acyltransferase (decarboxylating) (EC 2.3.1.41), encoded by fabF and SFHG_RS01280.
- 12-methyl-3-oxo-tetra-decanoyl-ACP + proton + Nicotinamide adenine dinucleotide phosphate - reduced ⇌ 12-methyl-3-hydroxy-tetra-decanoyl-ACP + Nicotinamide adenine dinucleotide phosphate in the cytosol. 12-methyl-3-oxo-tetra-decanoyl-ACPNADP+ oxidoreductase (EC 1.1.1.100), encoded by fabG or SFHG_RS07630 or SFHG_RS01840.
- 12-methyl-3-hydroxy-tetra-decanoyl-ACP → 12-methyl-trans-tetra-dec-2-enoyl-ACP + Water in the cytosol. 12-methyl-3-hydroxy-tetra-decanoyl-ACP hydro-lyase (EC 4.2.1.59), no gene assigned.
- 12-methyl-trans-tetra-dec-2-enoyl-ACP + proton + Nicotinamide adenine dinucleotide - reduced → 12-methyl-tetra-decanoyl-ACP + Nicotinamide adenine dinucleotide in the cytosol. 12-methyl-trans-tetra-dec-2-enoyl-ACPNAD+ oxidoreductase (A-specific) (EC 1.3.1.9), no gene assigned.
- 12-methyl-tetra-decanoyl-ACP + proton + Malonyl-[acyl-carrier protein] → 14-methyl-3-oxo-hexa-decanoyl-ACP + acyl carrier protein + Carbon dioxide in the cytosol. 12-methyl-tetra-decanoyl-ACPmalonyl-[acyl-carrier-protein] C-acyltransferase (decarboxylating) (EC 2.3.1.41), encoded by SFHG_RS01280 and fabF.
- 14-methyl-3-oxo-hexa-decanoyl-ACP + proton + Nicotinamide adenine dinucleotide phosphate - reduced ⇌ 14-methyl-3-hydroxy-hexa-decanoyl-ACP + Nicotinamide adenine dinucleotide phosphate in the cytosol. 14-methyl-3-oxo-hexa-decanoyl-ACPNADP+ oxidoreductase (EC 1.1.1.100), encoded by SFHG_RS01840 or SFHG_RS07630 or fabG.
- 14-methyl-3-hydroxy-hexa-decanoyl-ACP → 14-methyl-trans-hexa-dec-2-enoyl-ACP + Water in the cytosol. 14-methyl-3-hydroxy-hexa-decanoyl-ACP hydro-lyase (EC 4.2.1.59), no gene assigned.
- 14-methyl-trans-hexa-dec-2-enoyl-ACP + proton + Nicotinamide adenine dinucleotide phosphate - reduced → 14-methyl-hexa-decanoyl-ACP + Nicotinamide adenine dinucleotide phosphate in the cytosol. 14mtpalm2eACP[c][e]:nad[c]P+ oxidoreductase (A-specific) (EC 1.3.1.10), no gene assigned.
- 4-methyl-pentanoyl-ACP + proton + Malonyl-[acyl-carrier protein] → 6-methyl-3-oxo-heptanoyl-ACP + acyl carrier protein + Carbon dioxide in the cytosol. 4-methyl-pentanoyl-ACPmalonyl-[acyl-carrier-protein] C-acyltransferase (decarboxylating) (EC 2.3.1.41), encoded by fabF and SFHG_RS01280.
- 6-methyl-3-oxo-heptanoyl-ACP + proton + Nicotinamide adenine dinucleotide phosphate - reduced ⇌ 6-methyl-3-hydroxy-heptanoyl-ACP + Nicotinamide adenine dinucleotide phosphate in the cytosol. 6-methyl-3-oxo-heptanoyl-ACPNADP+ oxidoreductase (EC 1.1.1.100), encoded by fabG or SFHG_RS01840 or SFHG_RS07630.
- Butyryl-ACP (n-C4:0ACP) + proton + Malonyl-[acyl-carrier protein] → 3-Oxohexanoyl-[acyl-carrier protein] + acyl carrier protein + Carbon dioxide in the cytosol. 3-oxoacyl-[acyl-carrier-protein] synthase (n-C6:0) (EC 2.3.1.41), encoded by SFHG_RS01280 and fabF.
- 3-Oxohexanoyl-[acyl-carrier protein] + proton + Nicotinamide adenine dinucleotide phosphate - reduced ⇌ (R)-3-Hydroxyhexanoyl-[acyl-carrier protein] + Nicotinamide adenine dinucleotide phosphate in the cytosol. 3-oxoacyl-[acyl-carrier-protein] reductase (n-C6:0) (EC 1.1.1.100), encoded by fabG or SFHG_RS07630 or SFHG_RS01840.
- 6-methyl-heptanoyl-ACP + proton + Malonyl-[acyl-carrier protein] → 8-methyl-3-oxo-nonanoyl-ACP + acyl carrier protein + Carbon dioxide in the cytosol. 6-methyl-heptanoyl-ACPmalonyl-[acyl-carrier-protein] C-acyltransferase (decarboxylating) (EC 2.3.1.41), encoded by SFHG_RS01280 and fabF.
- 8-methyl-3-oxo-nonanoyl-ACP + proton + Nicotinamide adenine dinucleotide phosphate - reduced ⇌ 8-methyl-3-hydroxy-nonanoyl-ACP + Nicotinamide adenine dinucleotide phosphate in the cytosol. 8-methyl-3-oxo-nonanoyl-ACPNADP+ oxidoreductase (EC 1.1.1.100), encoded by SFHG_RS07630 or SFHG_RS01840 or fabG.
- proton + Hexanoyl-ACP (n-C6:0ACP) + Malonyl-[acyl-carrier protein] → 3-Oxooctanoyl-[acyl-carrier protein] + acyl carrier protein + Carbon dioxide in the cytosol. 3-oxoacyl-[acyl-carrier-protein] synthase (n-C8:0) (EC 2.3.1.41), encoded by fabF and SFHG_RS01280.
- 3-Oxooctanoyl-[acyl-carrier protein] + proton + Nicotinamide adenine dinucleotide phosphate - reduced ⇌ (R)-3-Hydroxyoctanoyl-[acyl-carrier protein] + Nicotinamide adenine dinucleotide phosphate in the cytosol. 3-oxoacyl-[acyl-carrier-protein] reductase (n-C8:0) (EC 1.1.1.100), encoded by SFHG_RS07630 or SFHG_RS01840 or fabG.
- 8-methyl-nonanoyl-ACP + proton + Malonyl-[acyl-carrier protein] → 10-methyl-3-oxo-undecanoyl-ACP + acyl carrier protein + Carbon dioxide in the cytosol. 8-methyl-nonanoyl-ACPmalonyl-[acyl-carrier-protein] C-acyltransferase (decarboxylating) (EC 2.3.1.41), encoded by fabF and SFHG_RS01280.
- 10-methyl-3-oxo-undecanoyl-ACP + proton + Nicotinamide adenine dinucleotide phosphate - reduced ⇌ 10-methyl-3-hydroxy-undecanoyl-ACP + Nicotinamide adenine dinucleotide phosphate in the cytosol. 10-methyl-3-oxo-undecanoyl-ACPNADP+ oxidoreductase (EC 1.1.1.100), encoded by fabG or SFHG_RS07630 or SFHG_RS01840.
- 2-Methylprop-2-enoyl-CoA + Water → (S)-3-Hydroxyisobutyryl-CoA in the cytosol. 3-hydroxyacyl-CoA dehydratase (3-hydroxyisobutyryl-CoA) (EC 4.2.1.17), encoded by SFHG_RS08760.
- 2-methylcrotonoyl-CoA(4-) + Water ⇌ (2S,3S)-3-hydroxy-2-methylbutanoyl-CoA(4-) in the cytosol. 2-Methylprop-2-enoyl-CoA (2-Methylbut-2-enoyl-CoA) (EC 4.2.1.17), encoded by SFHG_RS08760.
- (2S,3S)-3-hydroxy-2-methylbutanoyl-CoA(4-) + Nicotinamide adenine dinucleotide ⇌ 2-methylacetoacetyl-CoA(4-) + proton + Nicotinamide adenine dinucleotide - reduced in the cytosol. 3-hydroxyacyl-CoA dehydrogenase (2-Methylacetoacetyl-CoA) (EC 1.1.1.35), encoded by SFHG_RS09115 and unknown gene.
- ATP + Coenzyme A + tetradecanoate (n-C14:0) → AMP + Diphosphate + Tetradecanoyl-CoA (n-C14:0CoA) in the cytosol. Fatty-Acid- Coenzyme A Ligase (Tetradecanoate) (EC 6.2.1.3), encoded by SFHG_RS07565 or fadK or menC.
- ATP + Coenzyme A + Hexadecanoate (n-C16:0) → AMP + Palmitoyl-CoA (n-C16:0CoA) + Diphosphate in the cytosol. C160 Fatty Acid Activation (EC 6.2.1.3), encoded by menC or SFHG_RS07565 or fadK.
- ATP + Coenzyme A + Hexadecenoate (n-C16:1) ⇌ AMP + Hexadecenoyl-CoA (n-C16:1CoA) + Diphosphate in the cytosol. Fatty-Acid- Coenzyme A Ligase (Hexadecenoate), encoded by menC or SFHG_RS07565 or fadK.
- ATP + Coenzyme A + octadecanoate (n-C18:0) → AMP + Diphosphate + Stearoyl-CoA (n-C18:0CoA) in the cytosol. C180 Fatty Acid Activation (EC 6.2.1.3), encoded by menC or SFHG_RS07565 or fadK.
- ATP + Coenzyme A + octadecenoate (n-C18:1) → AMP + Octadecenoyl-CoA (n-C18:1CoA) + Diphosphate in the cytosol. C181 Fatty Acid Activation (EC 6.2.1.3), encoded by SFHG_RS07565 or fadK or menC.
- ATP + Coenzyme A + Fatty acid (Anteiso-C15:0) ⇌ fa4coa,Anteiso-C15:0 CoA Anteisopentadecanoyl-CoA + AMP + Diphosphate in the cytosol. fatty-acid--CoA ligase (ANTEISO15) (EC 6.2.1.3), encoded by SFHG_RS07565 or fadK or menC.
- ATP + Coenzyme A + Fatty acid (Anteiso-C17:0) ⇌ fa12coa,Anteiso-C17:0 CoA Anteisoheptadecanoyl-CoA + AMP + Diphosphate in the cytosol. fatty-acid--CoA ligase (ANTEISO17) (EC 6.2.1.3), encoded by menC or SFHG_RS07565 or fadK.
- ATP + Coenzyme A + Fatty acid (Iso-C14:0) ⇌ AMP + fa1coa,Iso-C14:0 CoA Isotetradecanoyl-CoA + Diphosphate in the cytosol. fatty-acid--CoA ligase (ISO14) (EC 6.2.1.3), encoded by menC or SFHG_RS07565 or fadK.
- ATP + Coenzyme A + Fatty acid (Iso-C15:0) ⇌ AMP + fa3coa,Iso-C15:0 CoA Isopentadecanoyl-CoA + Diphosphate in the cytosol. fatty-acid--CoA ligase (ISO15) (EC 6.2.1.3), encoded by fadK or SFHG_RS07565 or menC.
- ATP + Coenzyme A + Fatty acid (iso-C16:0) ⇌ AMP + fa6coa,Iso-C16:0 CoA Isohexadecanoyl-CoA + Diphosphate in the cytosol. fatty-acid--CoA ligase (ISO16) (EC 6.2.1.3), encoded by fadK or SFHG_RS07565 or menC.
- ATP + Coenzyme A + Fatty acid (Iso-C17:0) ⇌ AMP + fa11coa, Iso-C17:0 CoA Isoheptadecanoyl-CoA + Diphosphate in the cytosol. fatty-acid--CoA ligase (ISO17) (EC 6.2.1.3), encoded by fadK or SFHG_RS07565 or menC.
- Acetoacetyl-CoA + proton + Nicotinamide adenine dinucleotide - reduced ⇌ (S)-3-hydroxybutanoyl-CoA(4-) + Nicotinamide adenine dinucleotide in the cytosol. 3-hydroxyacyl-CoA dehydrogenase (acetoacetyl-CoA) (EC 1.1.1.35), encoded by unknown gene and SFHG_RS09115.
- (S)-3-hydroxybutanoyl-CoA(4-) ⇌ crotonoyl-CoA(4-) + Water in the cytosol. 3-hydroxyacyl-CoA dehydratase (3-hydroxybutanoyl-CoA) (EC 4.2.1.17), encoded by SFHG_RS08760.
- 3-Oxohexanoyl-CoA + proton + Nicotinamide adenine dinucleotide - reduced ⇌ (S)-3-Hydroxyhexanoyl-CoA + Nicotinamide adenine dinucleotide in the cytosol. 3-hydroxyacyl-CoA dehydrogenase (3-oxohexanoyl-CoA) (EC 1.1.1.35), encoded by SFHG_RS09115 and unknown gene.
- 3-Oxooctanoyl-CoA + proton + Nicotinamide adenine dinucleotide - reduced ⇌ (S)-3-Hydroxyoctanoyl-CoA + Nicotinamide adenine dinucleotide in the cytosol. 3-hydroxyacyl-CoA dehydrogenase (3-oxooctanoyl-CoA) (EC 1.1.1.35), encoded by unknown gene and SFHG_RS09115.
- (S)-3-Hydroxyoctanoyl-CoA ⇌ Water + trans-Oct-2-enoyl-CoA in the cytosol. 3-hydroxyacyl-CoA dehydratase (3-hydroxyoctanoyl-CoA) (EC 4.2.1.17), encoded by SFHG_RS08760.
- 3-Oxodecanoyl-CoA + proton + Nicotinamide adenine dinucleotide - reduced ⇌ (S)-3-Hydroxydecanoyl-CoA + Nicotinamide adenine dinucleotide in the cytosol. 3-hydroxyacyl-CoA dehydrogenase (3-oxodecanoyl-CoA) (EC 1.1.1.35), encoded by unknown gene and SFHG_RS09115.
- (S)-3-Hydroxydecanoyl-CoA ⇌ trans-Dec-2-enoyl-CoA + Water in the cytosol. 3-hydroxyacyl-CoA dehydratase (3-hydroxydecanoyl-CoA) (EC 4.2.1.17), encoded by SFHG_RS08760.
- 3-Oxododecanoyl-CoA + proton + Nicotinamide adenine dinucleotide - reduced ⇌ (S)-3-Hydroxydodecanoyl-CoA + Nicotinamide adenine dinucleotide in the cytosol. 3-hydroxyacyl-CoA dehydrogenase (3-oxododecanoyl-CoA) (EC 1.1.1.35), encoded by SFHG_RS09115 and unknown gene.
- (S)-3-Hydroxydodecanoyl-CoA ⇌ trans-Dodec-2-enoyl-CoA + Water in the cytosol. 3-hydroxyacyl-CoA dehydratase (3-hydroxydodecanoyl-CoA) (EC 4.2.1.17), encoded by SFHG_RS08760.
- 3-Oxotetradecanoyl-CoA + proton + Nicotinamide adenine dinucleotide - reduced ⇌ (S)-3-Hydroxytetradecanoyl-CoA + Nicotinamide adenine dinucleotide in the cytosol. 3-hydroxyacyl-CoA dehydrogenase (3-oxotetradecanoyl-CoA) (EC 1.1.1.35), encoded by unknown gene and SFHG_RS09115.
- (S)-3-Hydroxytetradecanoyl-CoA ⇌ Water + trans-Tetradec-2-enoyl-CoA in the cytosol. 3-hydroxyacyl-CoA dehydratase (3-hydroxytetradecanoyl-CoA) (EC 4.2.1.17), encoded by SFHG_RS08760.
- 3-oxopalmitoyl-CoA(4-) + proton + Nicotinamide adenine dinucleotide - reduced ⇌ (S)-3-Hydroxyhexadecanoyl-CoA + Nicotinamide adenine dinucleotide in the cytosol. 3-hydroxyacyl-CoA dehydrogenase (3-oxohexadecanoyl-CoA) (EC 1.1.1.35), encoded by unknown gene and SFHG_RS09115.
- (S)-3-Hydroxyhexadecanoyl-CoA ⇌ Water + trans-Hexadec-2-enoyl-CoA in the cytosol. 3-hydroxyacyl-CoA dehydratase (3-hydroxyhexadecanoyl-CoA) (EC 4.2.1.17), encoded by SFHG_RS08760.
- (3S)-3-Hydroxyadipyl-CoA + Nicotinamide adenine dinucleotide → proton + Nicotinamide adenine dinucleotide - reduced + 3-Oxoadipyl-CoA in the cytosol. 3-hydroxyadipyl-CoA dehydrogenase (NADH) (EC 1.1.1.35), encoded by SFHG_RS09115 and unknown gene.
- Acetyl-ACP + proton + Malonyl-[acyl-carrier protein] → acyl carrier protein + Acetoacetyl-ACP + Carbon dioxide in the cytosol. beta-ketoacyl-ACP synthase (EC 2.3.1.41), encoded by fabF and SFHG_RS01280.
- Acetoacetyl-ACP + proton + Nicotinamide adenine dinucleotide phosphate - reduced ⇌ (3R)-3-Hydroxyacyl-[acyl-carrier protein] + Nicotinamide adenine dinucleotide phosphate in the cytosol. 3-oxoacyl-[acyl-carrier-protein] reductase (n-C4:0) (EC 1.1.1.100), encoded by SFHG_RS01840 or SFHG_RS07630 or fabG.

Genes: fabG, SFHG_RS07630, SFHG_RS01840, fabF, SFHG_RS01280, SFHG_RS08760, SFHG_RS07565, fadK, menC, SFHG_RS09115

Subsystem: Fatty acid synthesis